Pathway: Benzoate degradation - Paracoccus fistulariae
KEGG pathway pfis00362
Organism: Paracoccus fistulariae (Prokaryotes > Bacteria > Alphaproteobacteria > Paracoccus)
Genes are placed on KEGG's reference pathway by orthology. The organism may not use every step.
Only part of this genome's gene assignments is listed here.
Class: Metabolism > Xenobiotics biodegradation and metabolism

Reactions
- 2-Oxo-2,3-dihydrofuran-5-acetate => 3-Oxoadipate. 2-Oxo-2,3-dihydrofuran-5-acetate + H2O <=> 3-Oxoadipate (R02991, EC 3.1.1.24). Catalysed by 3-oxoadipate enol-lactonase: pcaD (JHX87_03870).
- Cyclohexane-1-carboxylate => trans-4-Hydroxycyclohexanecarboxylate. Cyclohexane-1-carboxylate + 2 Reduced ferredoxin + Oxygen + 2 H+ <=> trans-4-Hydroxycyclohexanecarboxylate + 2 Oxidized ferredoxin + H2O (R13327, EC 1.14.15.40). Catalysed by 3-phenylpropionate/trans-cinnamate dioxygenase ferredoxin reductase component: JHX87_09570.
- 2-Hydroxymuconate semialdehyde => 2-Hydroxy-2,4-pentadienoate. 2-Hydroxy-2,4-pentadienoate + Formate <=> 2-Hydroxymuconate semialdehyde + H2O (R02604, EC 3.7.1.9). Catalysed by 2-hydroxymuconate-semialdehyde hydrolase: JHX87_04715.
- 2-Hydroxy-2,4-pentadienoate => 4-Hydroxy-2-oxopentanoate. 2-Hydroxy-2,4-pentadienoate + H2O <=> 4-Hydroxy-2-oxopentanoate (R02601, EC 4.2.1.80). Catalysed by 2-keto-4-pentenoate hydratase: JHX87_04705.
- 4-Hydroxy-2-oxopentanoate => Acetaldehyde + Pyruvate. Acetaldehyde + Pyruvate <=> 4-Hydroxy-2-oxopentanoate (R00750, EC 4.1.3.39). Catalysed by 4-hydroxy 2-oxovalerate aldolase: dmpG (JHX87_04695).
- Acetaldehyde <=> Acetyl-CoA. Acetaldehyde + CoA + NAD+ <=> Acetyl-CoA + NADH + H+ (R00228, EC 1.2.1.10). Catalysed by acetaldehyde dehydrogenase: JHX87_04700.
- 3,4-Dihydroxybenzoate => 3-Carboxy-cis,cis-muconate. 3,4-Dihydroxybenzoate + Oxygen <=> 3-Carboxy-cis,cis-muconate (R01631, EC 1.13.11.3). Catalysed by protocatechuate 3,4-dioxygenase, alpha subunit: pcaG (JHX87_03885); protocatechuate 3,4-dioxygenase, beta subunit: pcaH (JHX87_03880).
- 3-Carboxy-cis,cis-muconate => 2-Carboxy-2,5-dihydro-5-oxofuran-2-acetate. 2-Carboxy-2,5-dihydro-5-oxofuran-2-acetate <=> 3-Carboxy-cis,cis-muconate (R03307, EC 5.5.1.2). Catalysed by 3-carboxy-cis,cis-muconate cycloisomerase: JHX87_03895.
- 2-Carboxy-2,5-dihydro-5-oxofuran-2-acetate <=> 2-Oxo-2,3-dihydrofuran-5-acetate. 2-Carboxy-2,5-dihydro-5-oxofuran-2-acetate <=> 2-Oxo-2,3-dihydrofuran-5-acetate + CO2 (R03470, EC 4.1.1.44). Catalysed by 4-carboxymuconolactone decarboxylase: JHX87_00595, JHX87_02770, pcaC (JHX87_03875), JHX87_15150.
- 4-Hydroxybenzoate <=> 3,4-Dihydroxybenzoate. 4-Hydroxybenzoate + Oxygen + NADPH + H+ <=> 3,4-Dihydroxybenzoate + NADP+ + H2O (R01298, EC 1.14.13.2). Catalysed by p-hydroxybenzoate 3-monooxygenase: pobA (JHX87_03865).
- 3-Hydroxypimeloyl-CoA => 3-Oxopimeloyl-CoA. 3-Hydroxypimeloyl-CoA + NAD+ <=> 3-Oxopimeloyl-CoA + NADH + H+ (R05305, EC 1.1.1.35). Catalysed by 3-hydroxyacyl-CoA dehydrogenase / enoyl-CoA hydratase / 3-hydroxybutyryl-CoA epimerase: JHX87_04835.
- Glutaryl-CoA => Crotonoyl-CoA. Glutaryl-CoA + Electron-transferring flavoprotein <=> Crotonoyl-CoA + Reduced electron-transferring flavoprotein + CO2 (R02488, EC 1.3.8.6). Catalysed by glutaryl-CoA dehydrogenase: JHX87_14930.
- Crotonoyl-CoA => (S)-3-Hydroxybutanoyl-CoA. (S)-3-Hydroxybutanoyl-CoA <=> Crotonoyl-CoA + H2O (R03026, EC 4.2.1.17). Catalysed by 3-hydroxyacyl-CoA dehydrogenase / enoyl-CoA hydratase / 3-hydroxybutyryl-CoA epimerase: JHX87_04835.
- Acetoacetyl-CoA => Acetyl-CoA. 2 Acetyl-CoA <=> CoA + Acetoacetyl-CoA (R00238, EC 2.3.1.9). Catalysed by acetyl-CoA C-acetyltransferase: JHX87_01050, JHX87_04830, JHX87_06510, JHX87_11415, JHX87_14275.
- 2,3-Dihydroxybenzoate => Catechol. 2,3-Dihydroxybenzoate <=> Catechol + CO2 (R00821, EC 4.1.1.46). Catalysed by 2,3-dihydroxybenzoate decarboxylase: JHX87_02885.
